Cell wall organisation > cellulose > cellulose synthase complex (CSC) > CSC trafficking
Utricularia gibba, MapMan bin assignment (PLAZA 5.0)

Identifier: 21.1.1.3
Parent bin: Cell wall organisation > cellulose > cellulose synthase complex (CSC)
Child terms with annotated genes: Cell wall organisation > cellulose > cellulose synthase complex (CSC) > CSC trafficking > regulatory protein (SHOU4) (1); Cell wall organisation > cellulose > cellulose synthase complex (CSC) > CSC trafficking > regulatory protein (PATROL1) (1)

Cell wall organisation > cellulose > cellulose synthase complex (CSC) > CSC trafficking > regulatory protein (SHOU4) (1):
unitig_8.g4940

Cell wall organisation > cellulose > cellulose synthase complex (CSC) > CSC trafficking > regulatory protein (PATROL1) (1):
unitig_749.g14334
